Pathway: Polyketide sugar unit biosynthesis - Erwinia pyri
KEGG pathway epi00523
Organism: Erwinia pyri (Prokaryotes > Bacteria > Enterobacteria > Erwinia)
The steps and any description are KEGG's general ones. This genome's genes are matched to them by orthology.
Class: Metabolism > Metabolism of terpenoids and polyketides

dTDP-L-Rha biosynthesis, Glc-1P => dTDP-L-Rha (module M00793, partly present):
(1) D-Glucose 1-phosphate => dTDP-glucose. dTTP + D-Glucose 1-phosphate <=> Diphosphate + dTDP-glucose (R02328, EC 2.7.7.24). Catalysed by glucose-1-phosphate thymidylyltransferase: rfbA (Q3V30_20315).
(2) dTDP-glucose => dTDP-4-oxo-6-deoxy-D-glucose. dTDP-glucose <=> dTDP-4-oxo-6-deoxy-D-glucose + H2O (R06513, EC 4.2.1.46). Catalysed by dTDP-glucose 4,6-dehydratase: rfbB (Q3V30_20320).
(3) dTDP-4-oxo-6-deoxy-D-glucose => dTDP-4-dehydro-beta-L-rhamnose. Reaction R06514. No gene is listed for this step.
(4) dTDP-4-dehydro-beta-L-rhamnose => dTDP-L-rhamnose. Reaction R02777. No gene is listed for this step.
